# Viral life cycle - HIV-1 - Corynebacterium sanguinis
KEGG pathway csan03250
Organism: Corynebacterium sanguinis (Prokaryotes > Bacteria > Actinomycetota > Corynebacterium)
Derived from the reference map by orthology, which does not show that the pathway is active here.
Class: Genetic Information Processing > Information processing in viruses

## Genes
* E3227_03920: peptidylprolyl isomerase [K03767; EC 5.2.1.8]
